One subsystem of KBase model GCF_000025665.1, a genome-scale metabolic model of Aciduliprofundum boonei T469: 6 reactions and 2 genes.
The model file names no subsystems; reactions are grouped by the subsystem or pathway that their identifiers have in BiGG, VMH, KEGG or MetaCyc, so a group may be only a fragment of its pathway.

1. 5,10-methylenetetrahydrofolate:NADP+ oxidoreductase, EC 1.5.1.5
   NADP + 5-10-Methylenetetrahydrofolate <=> NADPH + 5-10-Methenyltetrahydrofolate  (cytosol)
   Genes: ABOO_RS00535

2. 5,10-Methenyltetrahydrofolate 5-hydrolase(decyclizing), EC 3.5.4.9
   H2O + 5-10-Methenyltetrahydrofolate <=> H+ + 10-Formyltetrahydrofolate  (cytosol)
   Genes: ABOO_RS03190 or ABOO_RS00535

3. Formate:tetrahydrofolate ligase (ADP-forming), EC 6.3.4.3
   ATP + Formate + Tetrahydrofolate <=> ADP + Phosphate + 10-Formyltetrahydrofolate  (cytosol)
   Genes: ABOO_RS03190

4. 5-Formiminotetrahydrofolate ammonia-lyase (cyclizing), EC 4.3.1.4
   NH3 + 5-10-Methenyltetrahydrofolate => 2 H+ + 5-Formiminotetrahydrofolate  (cytosol)

5. 5-methyltetrahydrofolate:NAD+ oxidoreductase, EC 1.5.1.20
   NADH + H+ + 5-10-Methylenetetrahydrofolate => NAD + 5-Methyltetrahydrofolate  (cytosol)

6. 5,6,7,8-Tetrahydrofolate:NADP+ oxidoreductase, EC 1.5.1.3
   NADPH + H+ + Dihydrofolate => NADP + Tetrahydrofolate  (cytosol)

Genes: ABOO_RS00535, ABOO_RS03190

Subsystem: One carbon pool by folate